Organism: Mycobacterium avium subsp. hominissuis. Proteins placed by automatic annotation (unreviewed entries).

Member: coproporphyrinogen III oxidase (coproporphyrin-forming) (EC 1.3.3.15). Genes: DFS55_08800 (A0A3B6X6Z9)
  coproporphyrinogen III + 3 O2 = coproporphyrin III + 3 H2O2 [RHEA:43436]
Member: coproporphyrin ferrochelatase (EC 4.99.1.9). Genes: cpfC (DFS55_10150, A0A3B6X7L4)
  Fe-coproporphyrin III + 2 H(+) = coproporphyrin III + Fe(2+) [RHEA:49572]

Pathway: protoheme biosynthesis (porphyrin-containing compound metabolism) in Mycobacterium avium subsp. hominissuis.
